Pinene, camphor and geraniol degradation - Orrella daihaiensis
KEGG pathway odh00907
Organism: Orrella daihaiensis (Prokaryotes > Bacteria > Betaproteobacteria > Orrella)
Projected from a reference pathway through KEGG orthologs, so not all of it need apply to this organism.
Only part of this genome's gene assignments is listed here.
Class: Metabolism > Metabolism of terpenoids and polyketides

## Reactions
- 3-Hydroxy-3-(4-methylpent-3-en-1-yl)glutaryl-CoA => 7-Methyl-3-oxo-6-octenoyl-CoA. 3-Hydroxy-3-(4-methylpent-3-en-1-yl)glutaryl-CoA <=> 7-Methyl-3-oxo-6-octenoyl-CoA + Acetate (R08090, EC 4.1.3.4). Catalysed by hydroxymethylglutaryl-CoA lyase: DHf2319_06025, DHf2319_08495, DHf2319_08600, DHf2319_11255.
- (2E)-5-Methylhexa-2,4-dienoyl-CoA => 3-Hydroxy-5-methylhex-4-enoyl-CoA. (2E)-5-Methylhexa-2,4-dienoyl-CoA + H2O <=> 3-Hydroxy-5-methylhex-4-enoyl-CoA (R08093, EC 4.2.1.17). Catalysed by enoyl-CoA hydratase: DHf2319_12555.
- cis-2-Methyl-5-isopropylhexa-2,5-dienoyl-CoA => 3-Hydroxy-2,6-dimethyl-5-methylene-heptanoyl-CoA. cis-2-Methyl-5-isopropylhexa-2,5-dienoyl-CoA + H2O <=> 3-Hydroxy-2,6-dimethyl-5-methylene-heptanoyl-CoA (R06411, EC 4.2.1.17). Catalysed by enoyl-CoA hydratase: DHf2319_12555.
- trans-2-Methyl-5-isopropylhexa-2,5-dienoyl-CoA => 3-Hydroxy-2,6-dimethyl-5-methylene-heptanoyl-CoA. trans-2-Methyl-5-isopropylhexa-2,5-dienoyl-CoA + H2O <=> 3-Hydroxy-2,6-dimethyl-5-methylene-heptanoyl-CoA (R06412, EC 4.2.1.17). Catalysed by enoyl-CoA hydratase: DHf2319_12555.
